Methionine biosynthesis in Clostridium colinum DSM 6011

Genome GCF_940677205.1 (Clostridia); 1 of 10 orthologous groups present.

- MetK, S-adenosylmethionine synthetase (COG0192; EC 2.5.1.6): NBW53_RS02310 (WP_250278514.1, 387 aa)
Not found in this genome: ThrA (COG0460), MetA (COG1897), MetC (COG0626), MET2 (COG2021), MET17 (COG2873), MetE (COG0620), MetH1 (COG0646), MetH2 (COG1410), MetK2 (COG1812)
